Glycerophospholipid metabolism in Nesterenkonia sandarakina

Class: Membrane lipid metabolism. Proteins placed by automatic annotation (unreviewed entries).

Member: glycerol-3-phosphate dehydrogenase [NAD(P)(+)] (EC 1.1.1.94); glycerol-3-phosphate dehydrogenase (NAD(+)) (EC 1.1.1.8). Genes: gpsA (AVL63_03610, A0A0W8IGJ4)
  sn-glycerol 3-phosphate + NAD(+) = dihydroxyacetone phosphate + NADH + H(+) [RHEA:11092]
  sn-glycerol 3-phosphate + NADP(+) = dihydroxyacetone phosphate + NADPH + H(+) [RHEA:11096]
